L-threonine biosynthesis in Lentilactobacillus hilgardii DSM 20176 = ATCC 8290

Class: Amino-acid biosynthesis. Proteins placed by automatic annotation (unreviewed entries).

Sub-pathway: L-threonine from L-aspartate
Step 1 of 5: aspartate kinase (EC 2.7.2.4). Genes: yclM (HMPREF0519_0541, C0XH30), HMPREF0519_0996 (C0XID5)
  L-aspartate + ATP = 4-phospho-L-aspartate + ADP [RHEA:23776]
Step 2 of 5: aspartate-semialdehyde dehydrogenase (EC 1.2.1.11). Genes: asd (HMPREF0519_0548, C0XH37)
  L-aspartate 4-semialdehyde + phosphate + NADP(+) = 4-phospho-L-aspartate + NADPH + H(+) [RHEA:24284]
Step 3 of 5: homoserine dehydrogenase (EC 1.1.1.3). Genes: hom (HMPREF0519_0998, C0XID7)
  L-homoserine + NADP(+) = L-aspartate 4-semialdehyde + NADPH + H(+) [RHEA:15761]
Step 4 of 5: homoserine kinase (EC 2.7.1.39). Genes: thrB (HMPREF0519_0146, C0XFY5), thrB (HMPREF0519_1000, C0XID9)
  L-homoserine + ATP = O-phospho-L-homoserine + ADP + H(+) [RHEA:13985]
Step 5 of 5: threonine synthase (EC 4.2.3.1). Genes: thrC (HMPREF0519_0999, C0XID8)
  O-phospho-L-homoserine + H2O = L-threonine + phosphate [RHEA:10840]
